Threonine Biosynthesis (SMP0396673, PW407192)

Organism: Parabacteroides goldsteinii dnLKV18
Category: Metabolite Pathway / Metabolic
Propagated by homology from SMP0000837

Summary:
The biosynthesis of threonine starts with oxalacetic acid interacting with an L-glutamic acid through an aspartate aminotransferase resulting in a oxoglutaric acid and an L-aspartic acid. The latter compound is then phosphorylated by an ATP driven Aspartate kinase resulting in an a release of an ADP and an L-aspartyl-4-phosphate. L-aspartyl-4-phosphate then interacts with a hydrogen ion through an NADPH driven aspartate semialdehyde dehydrogenase resulting in the release of a phosphate, an NADP and a L-aspartate-semialdehyde. The latter compound interacts with a hydrogen ion through a NADPH driven aspartate kinase / homoserine dehydrogenase resulting in the release of an NADP and a L-homoserine. L-homoserine is phosphorylated through an ATP driven homoserine kinase resulting in the release of an ADP, a hydrogen ion and a O-phosphohomoserine. O-phosphohomoserine then interacts with a water molecule and threonine synthase resulting in the release of a phosphate and an L-threonine.

Reactions among these elements:
1. L-Aspartate-semialdehyde + Phosphate + NADP <= L-Aspartyl-4-phosphate + NADPH + Hydrogen Ion; catalyst: Aspartate-semialdehyde dehydrogenase
2. L-Aspartic acid + Adenosine triphosphate => Adenosine diphosphate + L-Aspartyl-4-phosphate; catalyst: Aspartate kinase
3. O-Phosphohomoserine + Water => Phosphate + L-Threonine; catalyst: threonine synthase

Proteins:
Membrane protein; Aspartokinase; Aspartate-semialdehyde dehydrogenase; 4-diphosphocytidyl-2-C-methyl-D-erythritol kinase; Threonine synthase; Uncharacterized protein

Genes in the diagram:
C803_01882

Compounds and other labels in the diagram:
a [protein]-(L-serine/L-threonine) ; a [protein]-(L-serine/L-threonine) phosphate; Acetyl-CoA; Adenosine diphosphate; Adenosine triphosphate; Aminomalonic acid; Calcium; Coenzyme A; Glycine; Hydrogen Ion; L-2-Amino-3-oxobutanoic acid; L-Aspartate-semialdehyde; L-Aspartic acid; L-Aspartyl-4-phosphate; L-Glutamic acid; L-Homoserine; L-Threonine; NAD; NADH; NAD  H+; NADP; NADPH; O-Phosphohomoserine; Oxalacetic acid; Oxoglutaric acid; Phosphate; Protein; Pyridoxal 5'-phosphate; Water; Zinc (II) ion